Glyoxylate cycle in Acidocella aromatica

Class: Carbohydrate metabolism. Proteins placed by automatic annotation (unreviewed entries).

Sub-pathway: (S)-malate from isocitrate
Step 2 of 2: malate synthase (EC 2.3.3.9). Genes: glcB (HNP71_001190, A0A840VL46)
  glyoxylate + acetyl-CoA + H2O = (S)-malate + CoA + H(+) [RHEA:18181]
